Organism: Ceratophyllum demersum
Source: MapMan bin assignment (PLAZA 5.0)

Genes assigned to this bin (1):
- CDE12G0277

MapMan bin: Amino acid metabolism > degradation > branched-chain amino acid > branched-chain alpha-keto acid dehydrogenase complex > lipoamide acyltransferase component E2
Identifier: 4.2.7.2.2
Parent bin: Amino acid metabolism > degradation > branched-chain amino acid > branched-chain alpha-keto acid dehydrogenase complex
